Organism: Vaccinium macrocarpon
Source: MapMan bin assignment (PLAZA 5.0)

Recombinase (4):
vmacro06299 vmacro21958 vmacro11653 vmacro17255

RecA-activity modulator (1):
vmacro09619

RecA-activity effector (1):
vmacro18841

Regulatory factor (1):
vmacro08562

MapMan bin: Cell cycle organisation > organellar DNA replication > genome stability maintenance
Identifier: 13.5.8
Parent bin: Cell cycle organisation > organellar DNA replication
Child terms with annotated genes: Cell cycle organisation > organellar DNA replication > genome stability maintenance > recombinase (RecA) (4); Cell cycle organisation > organellar DNA replication > genome stability maintenance > RecA-activity modulator (RecX) (1); Cell cycle organisation > organellar DNA replication > genome stability maintenance > RecA-activity effector (RadA) (1); Cell cycle organisation > organellar DNA replication > genome stability maintenance > regulatory factor (MSH1) (1)
